GDP-D-rhamnose biosynthesis

Organism: Amborella trichopoda
Source: Plant Reactome R-ATR-1119428

Inferred computationally, by protein orthology, from the curated rice pathway; names of forms and residue numbers follow that pathway's proteins.

Part of: Carbohydrate metabolism

Steps:

(1) GDP-mannose 4,6-dehydratase
Inputs: GDP-Man [cytosol]
Outputs: H2O [cytosol] + GDP-4-dehydro-6-deoxy-D-mannose [cytoplasm]
Catalyst: GDP-mannose 4,6-dehydratase [Golgi membrane], GDP-mannose 4,6-dehydratase activity (EC 4.2.1.47)
Where:
  GDP-Man = GDP-alpha-D-mannose(2-)
  GDP-4-dehydro-6-deoxy-D-mannose = GDP-4-dehydro-6-deoxy-alpha-D-mannose
  GDP-mannose 4,6-dehydratase = any of GAE6, MUR4, Homologues of GDP-mannose 4,6 dehydratase 2 (LOC_OS06G04620.1), GAE1, LOC18436004, LOC18427978, LOC18435387, FLDH
  Homologues of GDP-mannose 4,6 dehydratase 2 (LOC_OS06G04620.1) = any of GMD1, AMTR_s00449p00011300
Leads on, in another pathway, to: GDP-L-fucose synthase (in GDP-L-fucose biosynthesis I (from GDP-D-mannose))

Participating genes (9): AMTR_s00449p00011300, FLDH, GAE1, GAE6, GMD1, LOC18427978, LOC18435387, LOC18436004, MUR4